Biotin biosynthesis in Salipiger mucosus DSM 16094

Class: Cofactor biosynthesis. Proteins placed by automatic annotation (unreviewed entries).

Sub-pathway: biotin from 7,8-diaminononanoate
Step 2 of 2: biotin synthase (EC 2.8.1.6). Genes: bioB (Salmuc_05077, S9QIX6)
  (4R,5S)-dethiobiotin + (sulfur carrier)-SH + 2 reduced [2Fe-2S]-[ferredoxin] + 2 S-adenosyl-L-methionine = (sulfur carrier)-H + biotin + 2 5'-deoxyadenosine + 2 L-methionine + 2 oxidized [2Fe-2S]-[ferredoxin] [RHEA:22060]
